A KEGG organism pathway
Organism: Sporosarcina ureae (Prokaryotes > Bacteria > Bacilli > Sporosarcina)
The steps and any description are KEGG's general ones. This genome's genes are matched to them by orthology.
Only part of this genome's gene assignments is listed here.

## Reaction sequence 1 (genes listed for only part of it)
1. Pantothenate => D-4'-Phosphopantothenate. Reaction R03018.
2. D-4'-Phosphopantothenate => (R)-4'-Phosphopantothenoyl-L-cysteine. CTP + D-4'-Phosphopantothenate + L-Cysteine <=> CMP + Diphosphate + (R)-4'-Phosphopantothenoyl-L-cysteine (R04231, EC 6.3.2.5). Catalysed by phosphopantothenoylcysteine decarboxylase / phosphopantothenate---cysteine ligase: SporoP32a_14645.
3. (R)-4'-Phosphopantothenoyl-L-cysteine => Pantetheine 4'-phosphate. (R)-4'-Phosphopantothenoyl-L-cysteine <=> Pantetheine 4'-phosphate + CO2 (R03269, EC 4.1.1.36). Catalysed by phosphopantothenoylcysteine decarboxylase / phosphopantothenate---cysteine ligase: SporoP32a_14645.
4. Pantetheine 4'-phosphate <=> Dephospho-CoA. ATP + Pantetheine 4'-phosphate <=> Diphosphate + Dephospho-CoA (R03035, EC 2.7.7.3). Catalysed by pantetheine-phosphate adenylyltransferase: coaD (SporoP32a_14385).
5. Dephospho-CoA => CoA. Reaction R00130.

## Further reactions
3-Methyl-2-oxobutanoic acid => 2-Dehydropantoate. 5,10-Methylenetetrahydrofolate + 3-Methyl-2-oxobutanoic acid + H2O <=> Tetrahydrofolate + 2-Dehydropantoate (R01226, EC 2.1.2.11). Catalysed by 3-methyl-2-oxobutanoate hydroxymethyltransferase: SporoP32a_15880.
L-Valine <=> 3-Methyl-2-oxobutanoic acid. L-Valine + 2-Oxoglutarate <=> 3-Methyl-2-oxobutanoic acid + L-Glutamate (R01214, EC 2.6.1.42). Catalysed by branched-chain amino acid aminotransferase: SporoP32a_15465, SporoP32a_16165.
3-Aminopropanal => beta-Alanine. 3-Aminopropanal + NAD+ + H2O <=> beta-Alanine + NADH + H+ (R00904, EC 1.2.1.3). Catalysed by aldehyde dehydrogenase (NAD+): SporoP32a_00965, SporoP32a_14050.
3-Ureidopropionate => beta-Alanine. 3-Ureidopropionate + H2O <=> beta-Alanine + CO2 + Ammonia (R00905, EC 3.5.1.6). Catalysed by beta-ureidopropionase / N-carbamoyl-L-amino-acid hydrolase: SporoP32a_12790.

This pathway is Pantothenate and CoA biosynthesis - Sporosarcina ureae.
KEGG pathway sure00770
Class: Metabolism > Metabolism of cofactors and vitamins

## Modules complete in this genome
Valine/isoleucine biosynthesis, pyruvate => valine / 2-oxobutanoate => isoleucine (M00019)
Pantothenate biosynthesis, valine/L-aspartate => pantothenate (M00119)
Coenzyme A biosynthesis, pantothenate => CoA (M00120)
